EMBL GEMs Shewanella mangrovi YQH10: Glycine and Serine Metabolism
Organism: Shewanella mangrovi YQH10
10 reactions and 11 genes.
The model file names no subsystems; reactions are grouped by the subsystem or pathway that their identifiers have in BiGG, VMH, KEGG or MetaCyc, so a group may be only a fragment of its pathway.

1. D-serine dehydrogenase
   NADP+ + D-Serine ⇌ 2-Aminomalonate semialdehyde + H+ + NADPH  (cytosol)

2. L-serine dehydrogenase, EC 1.1.1.276
   NADP+ + L-Serine ⇌ 2-Aminomalonate semialdehyde + H+ + NADPH  (cytosol)
   Genes: WP_037445140.1

3. Glycerate kinase, EC 2.7.1.31
   ATP + (R)-Glycerate → D-Glycerate 2-phosphate + ADP + H+  (cytosol)
   Genes: WP_037440764.1

4. Phosphoglycerate dehydrogenase, EC 1.1.1.95
   3-Phospho-D-glycerate + NAD+ → 3-Phosphohydroxypyruvate + H+ + NADH  (cytosol)
   Genes: WP_037439023.1

5. Phosphoserine transaminase, EC 2.6.1.52
   3-Phosphohydroxypyruvate + L-Glutamate → 2-Oxoglutarate + O-Phospho-L-serine  (cytosol)
   Genes: WP_037439563.1

6. Phosphoserine phosphatase (L-serine), EC 3.1.3.3
   H2O + O-Phospho-L-serine → Phosphate + L-Serine  (cytosol)
   Genes: WP_037439216.1 or WP_037444396.1

7. Glycine hydroxymethyltransferase, reversible, EC 2.1.2.1
   L-Serine + 5,6,7,8-Tetrahydrofolate ⇌ Glycine + H2O + 5,10-Methylenetetrahydrofolate  (cytosol)
   Genes: WP_037445668.1

8. Glycine C-acetyltransferase, EC 2.3.1.37
   Acetyl-CoA + Glycine ⇌ L-2-Amino-3-oxobutanoate + CoA  (cytosol)
   Genes: WP_037445359.1

9. L-serine deaminase, EC 4.3.1.19
   L-Serine → Ammonium + Pyruvate  (cytosol)
   Genes: WP_037445626.1 or WP_037445764.1

10. L-threonine dehydrogenase, EC 1.1.1.103
   NAD+ + L-Threonine → L-2-Amino-3-oxobutanoate + H+ + NADH  (cytosol)
   Genes: WP_037445358.1

Genes: WP_037445668.1, WP_037445359.1, WP_037440764.1, WP_037445140.1, WP_037439023.1, WP_037439563.1, WP_037439216.1, WP_037444396.1, WP_037445626.1, WP_037445764.1, WP_037445358.1